Target: A6HYZ2
Organism: Rattus norvegicus (translated from human by orthology)
Evidence: text mining, prediction, high-throughput screens or automatic expansion of pathway diagrams; not curated as such by hand
Identifier: A6HYZ2

Text-mined or predicted regulation:
Cdk2 acts on A6HYZ2 [NetworKIN; PMID 17570479]
D4A5V8 acts on A6HYZ2 [NetworKIN; PMID 17570479]
Egf acts on A6HYZ2 [BEL-Large-Corpus; PMID 17081983]
Gsk3b acts on A6HYZ2 [NetworKIN; PMID 17570479]
E2f4 regulates transcription of A6HYZ2 [HTRIdb, PAZAR, DoRothEA confidence D; PMID 17531812]
Transcription factors without a cited paper, each regulates transcription of A6HYZ2: A6KIC0, Foxj2, Tgif2 [ReMap, DoRothEA confidence D]; Ets1, Mitf [PAZAR, DoRothEA confidence D]; Mbd1 [ARACNe-GTEx, ReMap, DoRothEA confidence C]